A KEGG organism pathway
Organism: Propioniciclava sp. MC1595 (Prokaryotes > Bacteria > Actinomycetota > Propioniciclava)
Projected from a reference pathway through KEGG orthologs, so not all of it need apply to this organism.

## Genes
J4N02_06230: Rne/Rng family ribonuclease [K08300; EC 3.1.26.12]
eno (J4N02_13010): phosphopyruvate hydratase [K01689; EC 4.2.1.11]
J4N02_10185: polyribonucleotide nucleotidyltransferase [K00962; EC 2.7.7.8]
J4N02_02520: ATP-dependent DNA helicase RecQ [K03654; EC 5.6.2.4]
rho (J4N02_09185): transcription termination factor Rho [K03628]
J4N02_10130: ribonuclease J [K12574; EC 3.1.-.-]
J4N02_05305: 6-phosphofructokinase [K00850; EC 2.7.1.11]
dnaK (J4N02_03980): molecular chaperone DnaK [K04043]
groL (J4N02_11860): chaperonin GroEL [K04077; EC 5.6.1.7]
groL (J4N02_13610): chaperonin GroEL [K04077; EC 5.6.1.7]
J4N02_14050: RNA degradosome polyphosphate kinase [K00937; EC 2.7.4.1]
ppk2 (J4N02_08020): polyphosphate kinase 2 [K22468; EC 2.7.4.34]
ppk2 (J4N02_11215): polyphosphate kinase 2 [K22468; EC 2.7.4.34]
J4N02_00970: CCA tRNA nucleotidyltransferase [K00974; EC 2.7.7.72, 3.1.3.-, 3.1.4.-]

Name of this pathway: RNA degradation - Propioniciclava sp. MC1595
KEGG pathway brt03018
Class: Genetic Information Processing > Folding, sorting and degradation

The correct processing, quality control and turnover of cellular RNA molecules are critical to many aspects in the expression of genetic information. In eukaryotes, two major pathways of mRNA decay exist and both pathways are initiated by poly(A) shortening of the mRNA. In the 5' to 3' pathway, this is followed by decapping which then permits the 5' to 3' exonucleolytic degradation of transcripts. In the 3' to 5' pathway, the exosome, a large multisubunit complex, plays a key role. The exosome exists in archaeal cells, too. In bacteria, endoribonuclease E, a key enzyme involved in RNA decay and processing, organizes a protein complex called degradosome. RNase E or R interacts with the phosphate-dependent exoribonuclease polynucleotide phosphorylase, DEAD-box helicases, and additional factors in the RNA-degrading complex.
